Predicted complex ARHGEF35-ARHGEF5-C16orf96-ERRFI1 and others
Organism: Homo sapiens
Complex Portal accession: CPX-15459

Components:
ARHGEF35 (Rho guanine nucleotide exchange factor 35, UniProt A5YM69)
C16orf96 (Uncharacterized protein C16orf96, UniProt A6NNT2)
GRB2 (Growth factor receptor-bound protein 2, UniProt P62993)
SOS2 (Son of sevenless homolog 2, UniProt Q07890)
ARHGEF5 (Rho guanine nucleotide exchange factor 5, UniProt Q12774)
GLS2 (Glutaminase liver isoform, mitochondrial, UniProt Q9UI32)
ERRFI1 (ERBB receptor feedback inhibitor 1, UniProt Q9UJM3)

hu.MAP: huMAP3_02129.1
Evidence: machine learning method evidence used in automatic assertion (ECO:0008004)